Organism: Marinomonas piezotolerans. Proteins placed by automatic annotation (unreviewed entries).

Sub-pathway: L-glutamate from L-proline
Step 2 of 2: L-glutamate gamma-semialdehyde dehydrogenase (EC 1.2.1.88); proline dehydrogenase (EC 1.5.5.2). Genes: DN730_04545 (A0A370UAX5)
  L-glutamate 5-semialdehyde + NAD(+) + H2O = L-glutamate + NADH + 2 H(+) [RHEA:30235]
  L-proline + a quinone = (S)-1-pyrroline-5-carboxylate + a quinol + H(+) [RHEA:23784]

Pathway: L-proline degradation into L-glutamate (amino-acid degradation) in Marinomonas piezotolerans.
